Pathway: Integrated stress response (ISR) signaling pathway - Streptococcus troglodytae
KEGG pathway strg04156
Organism: Streptococcus troglodytae (Prokaryotes > Bacteria > Bacilli > Streptococcus)
Projected from a reference pathway through KEGG orthologs, so not all of it need apply to this organism.
Class: Cellular Processes > Cell growth and death

## Genes
* SRT_t00110: tRNA-Met [K14230]
* SRT_t00120: tRNA-Met [K14230]
* SRT_t00140: tRNA-Met [K14230]
* SRT_t00570: tRNA-Met [K14230]
* dnaK (SRT_00840): molecular chaperone DnaK [K04043]
* groEL (SRT_02260): molecular chaperone GroEL [K04077; EC 5.6.1.7]
